Organism: Streptomyces caatingaensis. Proteins placed by automatic annotation (unreviewed entries).

Member: 3-hydroxyacyl-CoA dehydrogenase (EC 1.1.1.35). Genes: AC230_03200 (A0A0K9XJT0), AC230_01160 (A0A0K9XL03)
  a (3S)-3-hydroxyacyl-CoA + NAD(+) = a 3-oxoacyl-CoA + NADH + H(+) [RHEA:22432]

Pathway: fatty acid beta-oxidation (lipid metabolism) in Streptomyces caatingaensis.
